Organism: Brachypodium distachyon
Source: MapMan bin assignment (PLAZA 5.0)

Genes assigned to this bin (1):
- LOC100820840 (2-carboxy-1,4-naphthoquinone phytyltransferase, chloroplastic)

MapMan bin: Coenzyme metabolism > phylloquinone biosynthesis > 1,4-dihydroxy-2-naphtoate-phytyltransferase (MenA/ABC4)
Identifier: 7.14.7
Parent bin: Coenzyme metabolism > phylloquinone biosynthesis
